Trehalose biosynthesis in Methyloceanibacter superfactus

Class: Glycan biosynthesis. Proteins placed by automatic annotation (unreviewed entries).

Member: trehalose-phosphatase (EC 3.1.3.12). Genes: AUC69_15095 (A0A1E3VRF2)
  alpha,alpha-trehalose 6-phosphate + H2O = alpha,alpha-trehalose + phosphate [RHEA:23420]
